Organism: Avicennia marina
Source: MapMan bin assignment (PLAZA 5.0)

Control (115):
MSTRG.1049 MSTRG.1055 MSTRG.11077 MSTRG.11430 MSTRG.11684 MSTRG.11685 MSTRG.11707 MSTRG.12289 MSTRG.12382 MSTRG.12418 MSTRG.12419 MSTRG.12452 MSTRG.12493 MSTRG.1253 MSTRG.12564 MSTRG.12600 MSTRG.12601 MSTRG.13320 MSTRG.13997 MSTRG.14031 MSTRG.1419 MSTRG.15370 MSTRG.15394 MSTRG.15700 MSTRG.16675
MSTRG.16722 MSTRG.16754 MSTRG.16955 MSTRG.17120 MSTRG.17156 MSTRG.17553 MSTRG.17593 MSTRG.17650 MSTRG.17687 MSTRG.17987 MSTRG.18235 MSTRG.18261 MSTRG.18390 MSTRG.18391 MSTRG.18428 MSTRG.18784 MSTRG.18922 MSTRG.19086 MSTRG.19575 MSTRG.19783 MSTRG.20148 MSTRG.20177 MSTRG.20672 MSTRG.20974 MSTRG.21205
MSTRG.21319 MSTRG.21376 MSTRG.21420 MSTRG.21511 MSTRG.21559 MSTRG.21805 MSTRG.22102 MSTRG.22103 MSTRG.22237 MSTRG.22249 MSTRG.23083 MSTRG.23481 MSTRG.23717 MSTRG.23735 MSTRG.23759 MSTRG.2380 MSTRG.2393 MSTRG.24037 MSTRG.2419 MSTRG.24342 MSTRG.24494 MSTRG.24495 MSTRG.24746 MSTRG.24901 MSTRG.25067
MSTRG.25366 MSTRG.25871 MSTRG.2593 MSTRG.26160 MSTRG.26833 MSTRG.2740 MSTRG.27507 MSTRG.27739 MSTRG.28146 MSTRG.2854 MSTRG.2889 MSTRG.3147 MSTRG.3201 MSTRG.3421 MSTRG.3441 MSTRG.3469 MSTRG.3746 MSTRG.3934 MSTRG.444 MSTRG.4938 MSTRG.521 MSTRG.5349 MSTRG.5364 MSTRG.5669 MSTRG.570
MSTRG.5907 MSTRG.596 MSTRG.6010 MSTRG.6012 MSTRG.617 MSTRG.6641 MSTRG.7083 MSTRG.7877 MSTRG.7900 MSTRG.7920 MSTRG.7984 MSTRG.8107 MSTRG.9124 MSTRG.9283 MSTRG.980

DNA replication (83):
MSTRG.20351, MSTRG.23740, MSTRG.18315, MSTRG.21501, MSTRG.19474, MSTRG.25113, MSTRG.13828, MSTRG.11119, MSTRG.20289, MSTRG.17714, MSTRG.5173, MSTRG.6018, MSTRG.25372, MSTRG.18253, MSTRG.5720, MSTRG.6145, MSTRG.18568, MSTRG.3884, MSTRG.18104, MSTRG.16715, MSTRG.17916, MSTRG.17098, MSTRG.2199, MSTRG.8063, MSTRG.870,
MSTRG.6253, MSTRG.18839, MSTRG.21410, MSTRG.2330, MSTRG.7977, MSTRG.18604, MSTRG.23216, MSTRG.1809, MSTRG.11538, MSTRG.21004, MSTRG.13294, MSTRG.18760, MSTRG.1421, MSTRG.26309, MSTRG.23471, MSTRG.11337, MSTRG.19155, MSTRG.14768, MSTRG.19995, MSTRG.3853, MSTRG.6484, MSTRG.21172, MSTRG.6224, MSTRG.25728, MSTRG.4345,
MSTRG.19298, MSTRG.178, MSTRG.4788, MSTRG.17761, MSTRG.21676, MSTRG.487, MSTRG.16765, MSTRG.23901, MSTRG.5418, MSTRG.20841, MSTRG.19166, MSTRG.7808, MSTRG.24327, MSTRG.12708, MSTRG.20571, MSTRG.21381, MSTRG.21208, MSTRG.22957, MSTRG.22268, MSTRG.287, MSTRG.14972, MSTRG.279, MSTRG.19560, MSTRG.9305, MSTRG.26699,
MSTRG.5853, MSTRG.17034, MSTRG.21010, MSTRG.2678, MSTRG.21003, MSTRG.22727, MSTRG.8257, MSTRG.9604

Mitosis and meiosis (138):
MSTRG.23212, MSTRG.5553, MSTRG.9796, MSTRG.20462, MSTRG.15661, MSTRG.11595, MSTRG.18414, MSTRG.13515, MSTRG.6932, MSTRG.23676, MSTRG.27120, MSTRG.3092, MSTRG.24615, MSTRG.17935, MSTRG.15762, MSTRG.17816, MSTRG.23936, MSTRG.14232, MSTRG.6616, MSTRG.3592, MSTRG.8123, MSTRG.19816, MSTRG.6145, MSTRG.11882, MSTRG.4502,
MSTRG.9139, MSTRG.8933, MSTRG.5897, MSTRG.9404, MSTRG.28251, MSTRG.7307, MSTRG.21351, MSTRG.5319, MSTRG.14102, MSTRG.9237, MSTRG.3908, MSTRG.18229, MSTRG.8339, MSTRG.18200, MSTRG.7971, MSTRG.1476, MSTRG.15247, MSTRG.26098, MSTRG.22796, MSTRG.22895, MSTRG.25728, MSTRG.21360, MSTRG.9661, MSTRG.4684, MSTRG.20764,
MSTRG.12339, MSTRG.16534, MSTRG.16518, MSTRG.8189, MSTRG.14740, MSTRG.12532, MSTRG.1477, MSTRG.12860, MSTRG.19704, MSTRG.4340, MSTRG.10833, MSTRG.22791, MSTRG.3907, MSTRG.11337, MSTRG.3009, MSTRG.8828, MSTRG.8583, MSTRG.717, MSTRG.20789, MSTRG.6668, MSTRG.16508, MSTRG.17763, MSTRG.10099, MSTRG.3663, MSTRG.1478,
MSTRG.9459, MSTRG.20835, MSTRG.11090, MSTRG.9779, MSTRG.13105, MSTRG.28039, MSTRG.24599, MSTRG.527, MSTRG.5853, MSTRG.19474, MSTRG.19298, MSTRG.16683, MSTRG.3079, MSTRG.27309, MSTRG.4815, MSTRG.17665, MSTRG.7544, MSTRG.3937, MSTRG.22677, MSTRG.16537, MSTRG.17742, MSTRG.5819, MSTRG.12114, MSTRG.11480, MSTRG.871,
MSTRG.6224, MSTRG.20601, MSTRG.22948, MSTRG.14684, MSTRG.14857, MSTRG.3638, MSTRG.343, MSTRG.26035, MSTRG.24802, MSTRG.1598, MSTRG.16468, MSTRG.17210, MSTRG.8258, MSTRG.1950, MSTRG.16054, MSTRG.14237, MSTRG.18448, MSTRG.24638, MSTRG.1451, MSTRG.22702, MSTRG.20739, MSTRG.26936, MSTRG.6999, MSTRG.5009, MSTRG.26953,
MSTRG.2725, MSTRG.2765, MSTRG.924, MSTRG.23154, MSTRG.13806, MSTRG.4503, MSTRG.11496, MSTRG.14940, MSTRG.22957, MSTRG.18977, MSTRG.22074, MSTRG.1908, MSTRG.11068

Cytokinesis (117):
MSTRG.24431, MSTRG.1956, MSTRG.28105, MSTRG.18801, MSTRG.21159, MSTRG.14411, MSTRG.6886, MSTRG.11097, MSTRG.20132, MSTRG.4485, MSTRG.17190, MSTRG.27743, MSTRG.21136, MSTRG.27450, MSTRG.336, MSTRG.2124, MSTRG.9055, MSTRG.1482, MSTRG.3361, MSTRG.13072, MSTRG.13553, MSTRG.18867, MSTRG.21818, MSTRG.26713, MSTRG.28230,
MSTRG.4768, MSTRG.17291, MSTRG.25412, MSTRG.652, MSTRG.4009, MSTRG.69, MSTRG.4517, MSTRG.6960, MSTRG.13514, MSTRG.23879, MSTRG.5343, MSTRG.23031, MSTRG.26499, MSTRG.21798, MSTRG.28019, MSTRG.13767, MSTRG.12505, MSTRG.21428, MSTRG.11947, MSTRG.4102, MSTRG.12951, MSTRG.16107, MSTRG.7323, MSTRG.27067, MSTRG.18628,
MSTRG.2993, MSTRG.28129, MSTRG.14107, MSTRG.21826, MSTRG.8483, MSTRG.4995, MSTRG.10658, MSTRG.18382, MSTRG.8801, MSTRG.15897, MSTRG.1669, MSTRG.9196, MSTRG.17076, MSTRG.24793, MSTRG.8374, MSTRG.25641, MSTRG.22586, MSTRG.5602, MSTRG.20660, MSTRG.17196, MSTRG.19545, MSTRG.120, MSTRG.17535, MSTRG.11960, MSTRG.2217,
MSTRG.17301, MSTRG.822, MSTRG.19150, MSTRG.16285, MSTRG.20867, MSTRG.12997, MSTRG.21154, MSTRG.21839, MSTRG.22426, MSTRG.24630, MSTRG.15908, MSTRG.4965, MSTRG.2370, MSTRG.20903, MSTRG.9497, MSTRG.10090, MSTRG.13787, MSTRG.2090, MSTRG.10233, MSTRG.14038, MSTRG.4887, MSTRG.20620, MSTRG.4146, MSTRG.12497, MSTRG.7066,
MSTRG.23542, MSTRG.17721, MSTRG.26450, MSTRG.17342, MSTRG.7313, MSTRG.20852, MSTRG.15909, MSTRG.20185, MSTRG.2851, MSTRG.8693, MSTRG.16326, MSTRG.27999, MSTRG.17547, MSTRG.1918, MSTRG.9596, MSTRG.7845, MSTRG.23716

Organellar DNA replication (29):
MSTRG.1511, MSTRG.14430, MSTRG.16304, MSTRG.22027, MSTRG.6403, MSTRG.10300, MSTRG.20400, MSTRG.25116, MSTRG.9851, MSTRG.20478, MSTRG.25504, MSTRG.26723, MSTRG.6038, MSTRG.27504, MSTRG.677, MSTRG.25506, MSTRG.19800, MSTRG.16119, MSTRG.19534, MSTRG.17664, MSTRG.22624, MSTRG.10553, MSTRG.5725, MSTRG.12406, MSTRG.12966,
MSTRG.19504, MSTRG.28027, MSTRG.17638, MSTRG.7621

Organelle division (37):
MSTRG.2098, MSTRG.14463, MSTRG.8712, MSTRG.24695, MSTRG.8493, MSTRG.6747, MSTRG.27089, MSTRG.22087, MSTRG.4876, MSTRG.21353, MSTRG.21562, MSTRG.5289, MSTRG.7770, MSTRG.26624, MSTRG.1294, MSTRG.13839, MSTRG.5386, MSTRG.26641, MSTRG.5842, MSTRG.16236, MSTRG.12376, MSTRG.5530, MSTRG.23211, MSTRG.729, MSTRG.20113,
MSTRG.23354, MSTRG.20039, MSTRG.17319, MSTRG.1292, MSTRG.6384, MSTRG.16563, MSTRG.27817, MSTRG.20796, MSTRG.17973, MSTRG.62, MSTRG.18455, MSTRG.1224

Germline development (13):
MSTRG.10415, MSTRG.11855, MSTRG.12400, MSTRG.13824, MSTRG.17670, MSTRG.21240, MSTRG.23208, MSTRG.26587, MSTRG.27411, MSTRG.4006, MSTRG.5574, MSTRG.6501, MSTRG.9241

MapMan bin: Cell cycle organisation
Identifier: 13
Child terms with annotated genes: Cell cycle organisation > cell cycle control (115); Cell cycle organisation > DNA replication (83); Cell cycle organisation > mitosis and meiosis (138); Cell cycle organisation > cytokinesis (117); Cell cycle organisation > organellar DNA replication (29); Cell cycle organisation > organelle division (37); Cell cycle organisation > germline development (13)
